41447 (GEMsforTrophicLevels): Heme synthesis
Organism: Seriola dumerili
4 reactions and 2 genes.

1. Protoporphyrinogen Oxidase, Mitochondrial (PPPGOm), EC 1.3.3.4
   3 O2 + 2 protoporphyrinogen IX -> 6 H2O + 2 protoporphyrin  (mitochondria)
   Genes: ppox
   Evidence: PMID 8771201

2. Ferrochelatase, Mitochondrial (FCLTm), EC 4.99.1.1
   Fe2+ + protoporphyrin -> 2 H+ + heme  (mitochondria)
   Genes: fech
   Evidence: PMID 7983009

3. Protoporphyrinogen Oxidase (Aerobic) (PPPGOc)
   1.5 O2 + protoporphyrinogen IX -> 3 H2O + protoporphyrin  (cytosol)
   Evidence: PMID 21749716

4. Ferrochelatase, Cytosol (FCLTc)
   Fe2+ + protoporphyrin -> 2 H+ + heme  (cytosol)
   Evidence: PMID 21749716

Genes: fech, ppox